Lelliottia_amnigena_S30_bc30_testmultiplegenomes (TheMEMOLab/SalmonMicrobialGenomeAtlas_SMGA): Folate biosynthesis
Organism: Lelliottia amnigena
15 reactions and 13 genes.
The model file names no subsystems; reactions are grouped by the subsystem or pathway that their identifiers have in BiGG, VMH, KEGG or MetaCyc, so a group may be only a fragment of its pathway.

1. GTP 8 9 hydrolase (R_rxn00302), EC 3.5.4.16
   H2O + GTP => Formamidopyrimidine nucleoside triphosphate  (cytosol)
   Genes: Lelliottia_amnigena_S30_bc30__testmultiplegenomes.RAST.CDS.3699

2. formamidopyrimidine nucleoside triphosphate amidohydrolase (R_rxn03419), EC 3.5.4.16
   H2O + Formamidopyrimidine nucleoside triphosphate <=> H+ + Formate + 2,5-Diaminopyrimidine nucleoside triphosphate  (cytosol)
   Genes: Lelliottia_amnigena_S30_bc30__testmultiplegenomes.RAST.CDS.3699

3. 2 5 Diaminopyrimidine nucleoside triphosphate mutase (R_rxn03421), EC 3.5.4.16
   2,5-Diaminopyrimidine nucleoside triphosphate <=> 2,5-Diamino-6-(5-triphosphoryl-3,4-trihydroxy-2-oxopentyl)- amino-4-oxopyrimidine  (cytosol)
   Genes: Lelliottia_amnigena_S30_bc30__testmultiplegenomes.RAST.CDS.3699

4. 2 Amino 4 hydroxy 6 erythro 1 2 3 trihydroxypropyl dihydropteridine triphosphate hydrolase (R_rxn03174), EC 3.5.4.16
   2,5-Diamino-6-(5-triphosphoryl-3,4-trihydroxy-2-oxopentyl)- amino-4-oxopyrimidine => H2O + 2-Amino-4-hydroxy-6-(erythro-1,2,3-trihydroxypropyl)dihydropteridine triphosphate  (cytosol)
   Genes: Lelliottia_amnigena_S30_bc30__testmultiplegenomes.RAST.CDS.886 or Lelliottia_amnigena_S30_bc30__testmultiplegenomes.RAST.CDS.3699

5. 2 Amino 4 hydroxy 6 erythro 1 2 3 trihydroxypropyl dihydropteridine triphosphate phosphohydrolase alkaline optimum (R_rxn03167), EC 3.1.3.1
   3 H2O + 2-Amino-4-hydroxy-6-(erythro-1,2,3-trihydroxypropyl)dihydropteridine triphosphate => 3 H+ + 3 Phosphate + Dihydroneopterin  (cytosol)
   Genes: Lelliottia_amnigena_S30_bc30__testmultiplegenomes.RAST.CDS.1244

6. 2 amino 4 hydroxy 6 D erythro 1 2 3 trihydroxypropyl 7 8 dihydropteridine glycolaldehyde lyase (R_rxn02504), EC 4.1.2.25
   Dihydroneopterin <=> Glycolaldehyde + 6-hydroxymethyl dihydropterin  (cytosol)
   Genes: Lelliottia_amnigena_S30_bc30__testmultiplegenomes.RAST.CDS.2873

7. 2 amino 4 hydroxy 6 hydroxymethyl 7 8 dihydropteridine 4 aminobenzoate 2 amino 4 hydroxydihydropteridine 6 methenyltransferase (R_rxn02200), EC 2.5.1.15
   4-Aminobenzoate + 6-hydroxymethyl dihydropterin <=> H2O + Dihydropteroate  (cytosol)
   Genes: Lelliottia_amnigena_S30_bc30__testmultiplegenomes.RAST.CDS.2744 or Lelliottia_amnigena_S30_bc30__testmultiplegenomes.RAST.CDS.1374

8. 7 8 dihydropteroate L glutamate ligase ADP forming (R_rxn01603), EC 6.3.2.12, 6.3.2.17
   ATP + L-Glutamate + Dihydropteroate => H+ + ADP + Phosphate + 7,8-Dihydrofolate  (cytosol)
   Genes: (Lelliottia_amnigena_S30_bc30__testmultiplegenomes.RAST.CDS.3576 or Lelliottia_amnigena_S30_bc30__testmultiplegenomes.RAST.CDS.3577) and (Lelliottia_amnigena_S30_bc30__testmultiplegenomes.RAST.CDS.3577 or Lelliottia_amnigena_S30_bc30__testmultiplegenomes.RAST.CDS.3576)

9. ATP 2 amino 4 hydroxy 6 hydroxymethyl 7 8 dihydropteridine 6 pyrophosphotransferase (R_rxn02503), EC 2.7.6.3
   ATP + 6-hydroxymethyl dihydropterin => H+ + AMP + 6-hydroxymethyl-dihydropterin pyrophosphate  (cytosol)
   Genes: Lelliottia_amnigena_S30_bc30__testmultiplegenomes.RAST.CDS.1374

10. 2 amino 4 hydroxy 6 hydroxymethyl 7 8 dihydropteridine diphosphate 4 aminobenzoate 2 amino 4 hydroxydihydropteridine 6 methenyltransferase (R_rxn02201), EC 2.5.1.15
   4-Aminobenzoate + 6-hydroxymethyl-dihydropterin pyrophosphate => H+ + Diphosphate + Dihydropteroate  (cytosol)
   Genes: Lelliottia_amnigena_S30_bc30__testmultiplegenomes.RAST.CDS.2744 or Lelliottia_amnigena_S30_bc30__testmultiplegenomes.RAST.CDS.1374

11. R04638 (R_rxn03173), EC 3.6.1.-, 3.6.1.67
   H2O + 2-Amino-4-hydroxy-6-(erythro-1,2,3-trihydroxypropyl)dihydropteridine triphosphate => 2 H+ + Diphosphate + Dihydroneopterin monophosphate  (cytosol)
   Genes: Lelliottia_amnigena_S30_bc30__testmultiplegenomes.RAST.CDS.4107

12. chorismate L glutamine aminotransferase (R_rxn01257), EC 2.6.1.85
   L-Glutamine + Chorismate <=> L-Glutamate + 4-amino-4-deoxychorismate  (cytosol)
   Genes: Lelliottia_amnigena_S30_bc30__testmultiplegenomes.RAST.CDS.2553 or Lelliottia_amnigena_S30_bc30__testmultiplegenomes.RAST.CDS.4162

13. 4 amino 4 deoxychorismate pyruvate lyase (R_rxn03841), EC 4.1.3.38
   4-amino-4-deoxychorismate => H+ + Pyruvate + 4-Aminobenzoate  (cytosol)
   Genes: Lelliottia_amnigena_S30_bc30__testmultiplegenomes.RAST.CDS.483

14. 5 6 7 8 tetrahydrobiopterin NAD plus oxidoreductase (R_rxn01313), EC 1.5.1.34, 1.6.99.7
   H+ + Nicotinamide adenine dinucleotide - reduced + 6,7-Dihydrobiopterin <=> Nicotinamide adenine dinucleotide + Tetrahydrobiopterin  (cytosol)
   Genes: Lelliottia_amnigena_S30_bc30__testmultiplegenomes.RAST.CDS.1048

15. 5 6 7 8 tetrahydrobiopterin NADP plus oxidoreductase (R_rxn01314), EC 1.5.1.34
   H+ + Nicotinamide adenine dinucleotide phosphate - reduced + 6,7-Dihydrobiopterin <=> Nicotinamide adenine dinucleotide phosphate + Tetrahydrobiopterin  (cytosol)
   Genes: Lelliottia_amnigena_S30_bc30__testmultiplegenomes.RAST.CDS.1048

Genes: Lelliottia_amnigena_S30_bc30__testmultiplegenomes.RAST.CDS.3699, Lelliottia_amnigena_S30_bc30__testmultiplegenomes.RAST.CDS.2553, Lelliottia_amnigena_S30_bc30__testmultiplegenomes.RAST.CDS.4162, Lelliottia_amnigena_S30_bc30__testmultiplegenomes.RAST.CDS.1048, Lelliottia_amnigena_S30_bc30__testmultiplegenomes.RAST.CDS.3576, Lelliottia_amnigena_S30_bc30__testmultiplegenomes.RAST.CDS.3577, Lelliottia_amnigena_S30_bc30__testmultiplegenomes.RAST.CDS.2744, Lelliottia_amnigena_S30_bc30__testmultiplegenomes.RAST.CDS.1374, Lelliottia_amnigena_S30_bc30__testmultiplegenomes.RAST.CDS.2873, Lelliottia_amnigena_S30_bc30__testmultiplegenomes.RAST.CDS.1244, Lelliottia_amnigena_S30_bc30__testmultiplegenomes.RAST.CDS.4107, Lelliottia_amnigena_S30_bc30__testmultiplegenomes.RAST.CDS.886, Lelliottia_amnigena_S30_bc30__testmultiplegenomes.RAST.CDS.483